Pathway: Other glycan degradation - Caldicellulosiruptor kronotskyensis
KEGG pathway ckn00511
Organism: Caldicellulosiruptor kronotskyensis (Prokaryotes > Bacteria > other Bacillota > Caldicellulosiruptor)
The steps and any description are KEGG's general ones. This genome's genes are matched to them by orthology.
Class: Metabolism > Glycan biosynthesis and metabolism

## Genes
  Calkro_0164: glycoside hydrolase family 2 TIM barrel [K01190; EC 3.2.1.23]
  Calkro_1796: glycoside hydrolase family 2 sugar binding protein [K01190; EC 3.2.1.23]
  Calkro_0104: Glycoside hydrolase, family 20, catalytic core [K12373; EC 3.2.1.52]
  Calkro_2352: glycoside hydrolase family 2 immunoglobulin domain protein beta-sandwich [K01192; EC 3.2.1.25]
  Calkro_0585: Alpha-L-fucosidase [K01206; EC 3.2.1.51]
  Calkro_0574: Alpha-L-fucosidase [K15923; EC 3.2.1.51]
  Calkro_0575: Alpha-L-fucosidase [K15923; EC 3.2.1.51]
  Calkro_0115: Glucosylceramidase [K01201; EC 3.2.1.45]
